Organism: Bos taurus
Category: Metabolite Pathway / Physiological
Propagated by homology from PW128597

Summary:
G proteins, also known as guanine nucleotide-binding proteins, are a family of proteins that act as molecular switches inside cells, and are involved in transmitting signals from a variety of stimuli outside a cell to its interior. Their activity is regulated by factors that control their ability to bind to and hydrolyze guanosine triphosphate (GTP) to guanosine diphosphate (GDP). When they are bound to GTP, they are 'on', and, when they are bound to GDP, they are 'off'. G proteins belong to the larger group of enzymes called GTPases. Heterotrimeric G proteins located within the cell are activated by G protein-coupled receptors (GPCRs) that span the cell membrane. Signaling molecules bind to a domain of the GPCR located outside the cell, and an intracellular GPCR domain then in turn activates a particular G protein. Some active-state GPCRs have also been shown to be "pre-coupled" with G proteins, whereas in other cases a collision coupling mechanism is thought to occur. The G protein triggers a cascade of further signaling events that finally results in a change in cell function. G protein-coupled receptors and G proteins working together transmit signals from many hormones, neurotransmitters, and other signaling factors. G proteins regulate metabolic enzymes, ion channels, transporter proteins, and other parts of the cell machinery, controlling transcription, motility, contractility, and secretion, which in turn regulate diverse systemic functions such as embryonic development, learning and memory, and homeostasis. Receptor-activated G proteins are bound to the inner surface of the cell membrane. They consist of the Gα and the tightly associated Gβγ subunits. There are four main families of Gα subunits: Gαs (G stimulatory), Gαi (G inhibitory), Gαq/11, and Gα12/13. They behave differently in the recognition of the effector molecule, but share a similar mechanism of activation. When a ligand activates the G protein-coupled receptor, it induces a conformational change in the receptor that allows the receptor to function as a guanine nucleotide exchange factor (GEF) that exchanges GDP for GTP. The GTP (or GDP) is bound to the Gα subunit in the traditional view of heterotrimeric GPCR activation. This exchange triggers the dissociation of the Gα subunit (which is bound to GTP) from the Gβγ dimer and the receptor as a whole. Both Gα-GTP and Gβγ can then activate different signaling cascades (or second messenger pathways) and effector proteins, while the receptor is able to activate the next G protein. Gq protein alpha subunit is a family of heterotrimeric G protein alpha subunits. This family is also commonly called the Gq/11 (Gq/G11) family or Gq/11/14/15 family to include closely related family members. G alpha subunits may be referred to as Gq alpha, Gαq, or Gqα. Gq proteins couple to G protein-coupled receptors to activate beta-type phospholipase C (PLC-β) enzymes. PLC-β in turn hydrolyzes phosphatidylinositol 4,5-bisphosphate (PIP2) to diacyl glycerol (DAG) and inositol trisphosphate (IP3). IP3 acts as a second messenger to release stored calcium into the cytoplasm, while DAG acts as a second messenger that activates protein kinase C (PKC). The general function of Gq is to activate intracellular signaling pathways in response to activation of cell surface G protein-coupled receptors (GPCRs). GPCRs function as part of a three-component system of receptor-transducer-effector. Gq/11/14/15 proteins all activate beta-type phospholipase C (PLC-β) to signal through calcium and PKC signaling pathways. PLC-β then cleaves a specific plasma membrane phospholipid, phosphatidylinositol 4,5-bisphosphate (PIP2) into diacyl glycerol (DAG) and inositol 1,4,5-trisphosphate (IP3). DAG remains bound to the membrane, and IP3 is released as a soluble molecule into the cytoplasm. IP3 diffuses to bind to IP3 receptors, a specialized calcium channel in the endoplasmic reticulum (ER). These channels are specific to calcium and only allow the passage of calcium from the ER into the cytoplasm. Since cells actively sequester calcium in the ER to keep cytoplasmic levels low, this release causes the cytosolic concentration of calcium to increase, causing a cascade of intracellular changes and activity through calcium binding proteins and calcium-sensitive processes. DAG works together with released calcium to activate specific isoforms of PKC, which are activated to phosphorylate other molecules, leading to further altered cellular activity.

Proteins:
Inositol 1,4,5-trisphosphate receptor type 1 (ITPR1, Q7M2U0); Calmodulin (CALM, Q2KJE6)

Genes in the diagram:
PRKCA, GNAS, PLCB1, GNB1, GNGT1

Compounds and other labels in the diagram:
Calcium; diacylglycerol; G protein-coupled receptor; Guanosine diphosphate; Guanosine triphosphate; Inositol 1,4,5-trisphosphate; Phosphatidylinositol 4,5-bisphosphate; Protein; Skeletal muscle; Troponin

References:
PMID 10819326, PMID 25646377, PMID 9131251, PMID 21873996, PMID 35626696, PMID 12040175, PMID 3113327, PMID 7579038, PMID 12658628, PMID 7356670

Pathway: Muscular Gq Protien Cascade (SMP0126983, PW128600)